Worm-GEM: Beta oxidation of di-unsaturated fatty acids (n-6) (peroxisomal)
Organism: Caenorhabditis elegans
18 reactions and 13 genes.

1. long-chain-acyl-CoA dehydrogenase (linoleoyl-CoA), EC 1.3.8.8, 1.3.3.6
   FAD + linoleoyl-CoA ⇌ FADH2 + trans,cis,cis-2,9,12-octadecatrienoyl-CoA  (peroxisome)
   Genes: acox-3 or acox-1.1 or acox-1.2 or acox-1.3 or acox-1.4
   Evidence: PMID 10407780, 11356167, 8973539

2. enoyl-CoA hydratase (trans,cis,cis-2,9,12-octadecatrienoyl-CoA), EC 4.2.1.17
   H2O + trans,cis,cis-2,9,12-octadecatrienoyl-CoA → (3S)-3-hydroxylinoleoyl-CoA  (peroxisome)
   Genes: (ech-1.1 or ech-1.2) and (ech-8 or ech-9) and ech-4
   Evidence: PMID 9920399, 10407780, 7923814, 9568246

3. 3-hydroxyacyl-CoA dehydrogenase ((3S)-3-hydroxylinoleoyl-CoA), EC 1.1.1.35, 1.1.1.211
   (3S)-3-hydroxylinoleoyl-CoA + NAD+ → 3-oxolinoleoyl-CoA + H+ + NADH  (peroxisome)
   Genes: (ech-8 or ech-9) and dhs-28
   Evidence: PMID 7846063

4. acetyl-CoA C-acyltransferase (3-oxolinoleoyl-CoA), EC 2.3.1.16
   3-oxolinoleoyl-CoA + CoA → acetyl-CoA + cis,cis-palmito-7,10-dienoyl-CoA  (peroxisome)
   Genes: hum-2
   Evidence: PMID 10407780, 9920399, 7923814, 9568246

5. long-chain-acyl-CoA dehydrogenase (cis,cis-palmito-7,10-dienoyl-CoA), EC 1.3.8.8, 1.3.3.6
   cis,cis-palmito-7,10-dienoyl-CoA + FAD ⇌ FADH2 + trans,cis,cis-2,7,10-hexadecatrienoyl-CoA  (peroxisome)
   Genes: acox-3 or acox-1.1 or acox-1.2 or acox-1.3 or acox-1.4
   Evidence: PMID 10407780, 11356167, 8973539

6. enoyl-CoA hydratase (trans,cis,cis-2,7,10-hexadecatrienoyl-CoA), EC 4.2.1.17
   H2O + trans,cis,cis-2,7,10-hexadecatrienoyl-CoA → (3S)-3-hydroxy-cis,cis-palmito-7,10-dienoyl-CoA  (peroxisome)
   Genes: (ech-1.1 or ech-1.2) and (ech-8 or ech-9) and ech-4
   Evidence: PMID 9920399, 9568246, 7923814, 10407780, 7775433

7. 3-hydroxyacyl-CoA dehydrogenase, EC 1.1.1.35, 1.1.1.211
   (3S)-3-hydroxy-cis,cis-palmito-7,10-dienoyl-CoA + NAD+ → 3-oxo-cis,cis-7,10-hexadecadienoyl-CoA + H+ + NADH  (peroxisome)
   Genes: (ech-8 or ech-9) and dhs-28
   Evidence: PMID 10407780, 7775433

8. acetyl-CoA C-acyltransferase (3-oxo-cis,cis-7,10-hexadecadienoyl-CoA), EC 2.3.1.16
   3-oxo-cis,cis-7,10-hexadecadienoyl-CoA + CoA → acetyl-CoA + (5Z,8Z)-tetradecadienoyl-CoA  (peroxisome)
   Genes: hum-2
   Evidence: PMID 10407780, 9568246, 7923814, 9920399, 7775433

9. long-chain-acyl-CoA dehydrogenase (cis,cis-myristo-5,8-dienoyl-CoA), EC 1.3.8.8, 1.3.3.6
   (5Z,8Z)-tetradecadienoyl-CoA + FAD ⇌ FADH2 + trans-2-cis,cis-5,8-tetradecatrienoyl-CoA  (peroxisome)
   Genes: acox-3 or acox-1.1 or acox-1.2 or acox-1.3 or acox-1.4
   Evidence: PMID 10407780, 11356167, 8973539

10. enoyl-CoA hydratase (trans-2-cis,cis-5,8-tetradecatrienoyl-CoA), EC 4.2.1.17
   H2O + trans-2-cis,cis-5,8-tetradecatrienoyl-CoA → 3(S)-hydroxy-(5Z,8Z)-tetradecadienoyl-CoA  (peroxisome)
   Genes: (ech-1.1 or ech-1.2) and (ech-8 or ech-9) and ech-4
   Evidence: PMID 9920399, 10407780, 7923814, 9568246

11. 3-hydroxyacyl-CoA dehydrogenase (3(S)-hydroxy-(5Z,8Z)-tetradecadienoyl-CoA), EC 1.1.1.35, 1.1.1.211
   3(S)-hydroxy-(5Z,8Z)-tetradecadienoyl-CoA + NAD+ → 3-oxo-cis,cis-5,8-tetradecadienoyl-CoA + H+ + NADH  (peroxisome)
   Genes: (ech-8 or ech-9) and dhs-28
   Evidence: PMID 11451959

12. acetyl-CoA C-acyltransferase (3-oxo-cis,cis-5,8-tetradecadienoyl-CoA), EC 2.3.1.16
   3-oxo-cis,cis-5,8-tetradecadienoyl-CoA + CoA → acetyl-CoA + cis,cis-3,6-dodecadienoyl-CoA  (peroxisome)
   Genes: daf-22
   Evidence: PMID 10407780, 9920399, 7923814, 9568246

13. cis,cis-3,6-Dodecadienoyl-CoA delta3-cis-delta2-trans-isomerase, EC 5.3.3.8
   cis,cis-3,6-dodecadienoyl-CoA → trans,cis-lauro-2,6-dienoyl-CoA  (peroxisome)
   Genes: (ech-1.1 or ech-1.2) and (ech-8 or ech-9) and ech-4
   Evidence: PMID 10407780

14. enoyl-CoA hydratase (trans,cis-lauro-2,6-dienoyl-CoA), EC 4.2.1.17
   H2O + trans,cis-lauro-2,6-dienoyl-CoA → (3S)-3-hydroxydodec-cis-6-enoyl-CoA  (peroxisome)
   Genes: (ech-1.1 or ech-1.2) and (ech-8 or ech-9) and ech-4
   Evidence: PMID 9920399, 10407780, 7923814, 9568246

15. 3-hydroxyacyl-CoA dehydrogenase ((3S)-3-hydroxydodec-cis-6-enoyl-CoA), EC 1.1.1.35, 1.1.1.211
   (3S)-3-hydroxydodec-cis-6-enoyl-CoA + NAD+ → 3-oxolaur-6-cis-enoyl-CoA + H+ + NADH  (peroxisome)
   Genes: (ech-8 or ech-9) and dhs-28

16. acetyl-CoA C-acyltransferase (3-oxolaur-6-cis-enoyl-CoA), EC 2.3.1.16
   3-oxolaur-6-cis-enoyl-CoA + CoA → 4-cis-decenoyl-CoA + acetyl-CoA  (peroxisome)
   Genes: hum-2
   Evidence: PMID 7923814, 9920399, 10407780, 9568246

17. acyl-CoA oxidase (4-cis-decenoyl-CoA), EC 1.3.3.6
   4-cis-decenoyl-CoA → 2 H+ + 2-trans-4-cis-decadienoyl-CoA  (peroxisome)
   Genes: acox-3 or acox-1.1 or acox-1.2 or acox-1.3 or acox-1.4
   Evidence: PMID 8973539, 10407780, 11356167

18. Delta(3)-Delta(2)-enoyl-CoA isomerase ((2E)-decenoyl-CoA), EC 5.3.3.8
   (2E)-decenoyl-CoA ⇌ trans-3-decenoyl-CoA  (peroxisome)
   Genes: (ech-1.1 or ech-1.2) and (ech-8 or ech-9) and ech-4